Organism: Ostreococcus lucimarinus
Source: MapMan bin assignment (Mercator4 X4, Ensembl Plants 39)

Genes assigned to this bin (1):
- OSTLU_30295 (predicted protein)

MapMan bin: RNA processing > RNA modification > rRNA/tRNA methylation > C/D small nucleolar ribonucleoprotein (snoRNP) rRNA methylation complex > NUFIP assembly factor
Identifier: 16.7.7.5.5
Parent bin: RNA processing > RNA modification > rRNA/tRNA methylation > C/D small nucleolar ribonucleoprotein (snoRNP) rRNA methylation complex
